Organism: Haloechinothrix alba. Proteins placed by automatic annotation (unreviewed entries).

Sub-pathway: ppGpp from GTP
Step 1 of 2: GTP diphosphokinase (EC 2.7.6.5). Genes: SAMN06265360_10896 (A0A238X1V0)
  GTP + ATP = guanosine 3'-diphosphate 5'-triphosphate + AMP [RHEA:22088]

Pathway: ppGpp biosynthesis (purine metabolism) in Haloechinothrix alba.
